Folate biosynthesis - Caloenas nicobarica (Nicobar pigeon)
KEGG pathway cnic00790
Organism: Caloenas nicobarica (Nicobar pigeon) (Eukaryotes > Animals > Birds > other Neoaves)
Projected from a reference pathway through KEGG orthologs, so not all of it need apply to this organism.
Only part of this genome's gene assignments is listed here.
Class: Metabolism > Metabolism of cofactors and vitamins

Tetrahydrobiopterin biosynthesis, GTP => BH4 (module M00842, complete in this genome):
1) GTP => Formamidopyrimidine nucleoside triphosphate. GTP + H2O <=> Formamidopyrimidine nucleoside triphosphate (R00428, EC 3.5.4.16). Catalysed by GTP cyclohydrolase IA: GCH1 (135989257).
2) Formamidopyrimidine nucleoside triphosphate => 2,5-Diaminopyrimidine nucleoside triphosphate. Formamidopyrimidine nucleoside triphosphate + H2O <=> 2,5-Diaminopyrimidine nucleoside triphosphate + Formate (R05046, EC 3.5.4.16). Catalysed by GTP cyclohydrolase IA: GCH1.
3) 2,5-Diaminopyrimidine nucleoside triphosphate <=> 2,5-Diamino-6-(5'-triphosphoryl-3',4'-trihydroxy-2'-oxopentyl)-amino-4-oxopyrimidine (R05048, EC 3.5.4.16). Catalysed by GTP cyclohydrolase IA: GCH1.
4) 2,5-Diamino-6-(5'-triphosphoryl-3',4'-trihydroxy-2'-oxopentyl)-amino-4-oxopyrimidine => 7,8-Dihydroneopterin 3'-triphosphate. 7,8-Dihydroneopterin 3'-triphosphate + H2O <=> 2,5-Diamino-6-(5'-triphosphoryl-3',4'-trihydroxy-2'-oxopentyl)-amino-4-oxopyrimidine (R04639, EC 3.5.4.16). Catalysed by GTP cyclohydrolase IA: GCH1.
5) 7,8-Dihydroneopterin 3'-triphosphate => 6-Pyruvoyltetrahydropterin. 7,8-Dihydroneopterin 3'-triphosphate <=> 6-Pyruvoyltetrahydropterin + Triphosphate (R04286, EC 4.2.3.12). Catalysed by 6-pyruvoyltetrahydropterin/6-carboxytetrahydropterin synthase: PTS (135998855).
6) 6-Pyruvoyltetrahydropterin => Tetrahydrobiopterin. Tetrahydrobiopterin + 2 NADP+ <=> 6-Pyruvoyltetrahydropterin + 2 NADPH + 2 H+ (R08208, EC 1.1.1.153). Catalysed by sepiapterin reductase: SPR (135988582).

Molybdenum cofactor biosynthesis, GTP => molybdenum cofactor (module M00880, complete in this genome):
1) GTP => (8S)-3',8-Cyclo-7,8-dihydroguanosine 5'-triphosphate. GTP + S-Adenosyl-L-methionine + Reduced acceptor <=> (8S)-3',8-Cyclo-7,8-dihydroguanosine 5'-triphosphate + 5'-Deoxyadenosine + L-Methionine + Acceptor (R09394, EC 4.1.99.22). Catalysed by GTP 3',8-cyclase / cyclic pyranopterin monophosphate synthase: MOCS1 (135987415).
2) (8S)-3',8-Cyclo-7,8-dihydroguanosine 5'-triphosphate => Precursor Z. (8S)-3',8-Cyclo-7,8-dihydroguanosine 5'-triphosphate + H2O <=> Precursor Z + Diphosphate (R11372, EC 4.6.1.17). Catalysed by GTP 3',8-cyclase / cyclic pyranopterin monophosphate synthase: MOCS1.
3) Precursor Z => Molybdopterin. Precursor Z + 2 Thiocarboxy-[sulfur-carrier protein] <=> Molybdopterin + 2 Sulfur-carrier protein (R09395, EC 2.8.1.12). Catalysed by molybdopterin synthase catalytic subunit: 136002535.
4) Molybdopterin => Adenylated molybdopterin. ATP + Molybdopterin <=> Diphosphate + Adenylated molybdopterin (R09726, EC 2.7.7.75). Catalysed by gephyrin: GPHN (135988985).
5) Adenylated molybdopterin => Molybdoenzyme molybdenum cofactor. Adenylated molybdopterin + Molybdate <=> Molybdoenzyme molybdenum cofactor + AMP + H2O (R09735, EC 2.10.1.1). Catalysed by gephyrin: GPHN.

Further reactions:
* Dihydropteroate => Dihydrofolate. ATP + Dihydropteroate + L-Glutamate <=> ADP + Orthophosphate + Dihydrofolate (R02237, EC 6.3.2.17). Catalysed by folylpolyglutamate synthase: FPGS (135996462).
* Dihydrofolate <=> Tetrahydrofolate. Tetrahydrofolate + NAD+ <=> Dihydrofolate + NADH + H+ (R00936, EC 1.5.1.3). Catalysed by dihydrofolate reductase: DHFR (136002201).
* Dihydrofolate <=> Tetrahydrofolate. Tetrahydrofolate + NADP+ <=> Dihydrofolate + NADPH + H+ (R00939, EC 1.5.1.3). Catalysed by dihydrofolate reductase: DHFR.
* 7,8-Dihydroneopterin 3'-triphosphate => 6-Carboxy-5,6,7,8-tetrahydropterin. 7,8-Dihydroneopterin 3'-triphosphate + H2O <=> 6-Carboxy-5,6,7,8-tetrahydropterin + Acetaldehyde + Triphosphate (R09959, EC 4.1.2.50). Catalysed by 6-pyruvoyltetrahydropterin/6-carboxytetrahydropterin synthase: PTS.
* Dihydrofolate <=> Folate. Dihydrofolate + NAD+ <=> Folate + NADH + H+ (R02235, EC 1.5.1.3). Catalysed by dihydrofolate reductase: DHFR.
* Folate => Tetrahydrofolate. Tetrahydrofolate + 2 NAD+ <=> Folate + 2 NADH + 2 H+ (R00937, EC 1.5.1.3). Catalysed by dihydrofolate reductase: DHFR.
* Tetrahydrofolate <=> THF-L-glutamate. ATP + Tetrahydrofolate + L-Glutamate <=> ADP + Orthophosphate + THF-L-glutamate (R00942, EC 6.3.2.17). Catalysed by folylpolyglutamate synthase: FPGS.
* Folate => Tetrahydrofolate. Tetrahydrofolate + 2 NADP+ <=> Folate + 2 NADPH + 2 H+ (R00940, EC 1.5.1.3). Catalysed by dihydrofolate reductase: DHFR.
* Dihydrofolate <=> Folate. Dihydrofolate + NADP+ <=> Folate + NADPH + H+ (R02236, EC 1.5.1.3). Catalysed by dihydrofolate reductase: DHFR.
* 6-Pyruvoyltetrahydropterin => 6-Lactoyl-5,6,7,8-tetrahydropterin. 6-Lactoyl-5,6,7,8-tetrahydropterin + NADP+ <=> 6-Pyruvoyltetrahydropterin + NADPH + H+ (R04285, EC 1.1.1.184). Catalysed by carbonyl reductase 1: 135992680.
* 6-Lactoyl-5,6,7,8-tetrahydropterin => Tetrahydrobiopterin. Tetrahydrobiopterin + NADP+ <=> 6-Lactoyl-5,6,7,8-tetrahydropterin + NADPH + H+ (R01813, EC 1.1.1.153). Catalysed by sepiapterin reductase: SPR.
* Tetrahydrobiopterin => 4a-Hydroxytetrahydrobiopterin. L-Phenylalanine + Tetrahydrobiopterin + Oxygen <=> L-Tyrosine + 4a-Hydroxytetrahydrobiopterin (R07211, EC 1.14.16.1). Catalysed by phenylalanine-4-hydroxylase: PAH (135992408).
* 4a-Hydroxytetrahydrobiopterin => Dihydrobiopterin. 4a-Hydroxytetrahydrobiopterin <=> Dihydrobiopterin + H2O (R04734, EC 4.2.1.96). Catalysed by 4a-hydroxytetrahydrobiopterin dehydratase: PCBD1 (135990998), PCBD2 (135993886).
* Dihydrobiopterin <=> Tetrahydrobiopterin. Dihydrobiopterin + NADH + H+ <=> Tetrahydrobiopterin + NAD+ (R01793, EC 1.5.1.34). Catalysed by dihydropteridine reductase: QDPR (135988451).
* Tetrahydrobiopterin => 4a-Hydroxytetrahydrobiopterin. L-Tyrosine + Tetrahydrobiopterin + Oxygen <=> 3,4-Dihydroxy-L-phenylalanine + 4a-Hydroxytetrahydrobiopterin (R07212, EC 1.14.16.2). Catalysed by tyrosine 3-monooxygenase: 135987952, TH (135989267).
* Tetrahydrobiopterin => 4a-Hydroxytetrahydrobiopterin. L-Tryptophan + Tetrahydrobiopterin + Oxygen <=> 5-Hydroxy-L-tryptophan + 4a-Hydroxytetrahydrobiopterin (R07213, EC 1.14.16.4). Catalysed by tryptophan 5-monooxygenase: TPH1 (135989321), TPH2 (135994222).
* Dihydrobiopterin <=> Tetrahydrobiopterin. Dihydrobiopterin + NADPH + H+ <=> Tetrahydrobiopterin + NADP+ (R01794, EC 1.5.1.34). Catalysed by dihydropteridine reductase: QDPR.
* 7,8-Dihydrobiopterin => Tetrahydrobiopterin. Tetrahydrobiopterin + NADP+ <=> 7,8-Dihydrobiopterin + NADPH + H+ (R11765, EC 1.5.1.3). Catalysed by dihydrofolate reductase: DHFR.
* Sepiapterin => 7,8-Dihydrobiopterin. 7,8-Dihydrobiopterin + NADP+ <=> Sepiapterin + NADPH + H+ (R02975, EC 1.1.1.153, 1.1.1.184). Catalysed by sepiapterin reductase: SPR; carbonyl reductase 1: 135992680.
* 6-Pyruvoyltetrahydropterin => 6-(1'-Hydroxy-2'-oxopropyl)-tetrahydropterin. 6-(1'-Hydroxy-2'-oxopropyl)-tetrahydropterin + NADP+ <=> 6-Pyruvoyltetrahydropterin + NADPH + H+ (R11763, EC 1.1.1.153). Catalysed by sepiapterin reductase: SPR.
* Molybdoenzyme molybdenum cofactor => Thio-molybdenum cofactor. Molybdoenzyme molybdenum cofactor + L-Cysteine + Reduced acceptor + H+ <=> Thio-molybdenum cofactor + L-Alanine + H2O + Acceptor (R11583, EC 2.8.1.9). Catalysed by molybdenum cofactor sulfurtransferase: MOCOS (135985760).
* THF-polyglutamate <=> THF-polyglutamate. ATP + THF-polyglutamate(n) + L-Glutamate <=> ADP + Orthophosphate + THF-polyglutamate(n+1) (R04241, EC 6.3.2.17). Catalysed by folylpolyglutamate synthase: FPGS.
* THF-polyglutamate => Tetrahydrofolate. THF-polyglutamate + (n-1) H2O <=> Tetrahydrofolate + (n-1) L-Glutamate (R04242, EC 3.4.19.9). Catalysed by gamma-glutamyl hydrolase: GGH (135985553).

Modules complete in this genome:
* Tetrahydrobiopterin biosynthesis, GTP => BH4 (M00842)
* Molybdenum cofactor biosynthesis, GTP => molybdenum cofactor (M00880)
